# Amino acid metabolism > degradation > lysine > D-2-hydroxyglutarate synthase

Organism: Brachypodium distachyon
Source: MapMan bin assignment (PLAZA 5.0)

Genes assigned to this bin (1):
- LOC100827291 (uncharacterized LOC100827291)

Identifier: 4.2.4.3
Parent bin: Amino acid metabolism > degradation > lysine
